# External stimuli response > toxic compounds > arsenic > vacuolar sequestration > glutathione S-conjugate transporter

Organism: Durio zibethinus
Source: MapMan bin assignment (PLAZA 5.0)

Genes assigned to this bin (3):
- Duzib132G0270
- Duzib248G1284
- Duzib132G0619

Identifier: 26.7.2.4.1
Parent bin: External stimuli response > toxic compounds > arsenic > vacuolar sequestration
